# Cell cycle - yeast - Dichomitus squalens
KEGG pathway dsq04111
Organism: Dichomitus squalens (Eukaryotes > Fungi > Basidiomycetes > Agaricomycetes)
Derived from the reference map by orthology, which does not show that the pathway is active here.
Class: Cellular Processes > Cell growth and death

Mitotic cell cycle progression is accomplished through a reproducible sequence of events, DNA replication (S phase) and mitosis (M phase) separated temporally by gaps (G1 and G2 phases). G1, S, and G2 phases are collectively known as interphase. In yeast Cdc28 is the catalytic subunit of the cyclin-dependent kinase (CDK). At G1 phase Cdc28 associates with G1-cyclins Cln1 to Cln3, while B-type cyclins Clb1 to Clb6 regulate Cdc28 during S, G2, and M phases. Cln3/Cdc28 activity is required for cells to pass through 'start', the commitment point in G1. When Cln3/Cdc28 accumulates more than a certain threshold, SBF (Swi4/Swi6) and MBF (Mbp1/Swi6) are activated, promoting transcription of Cln1, Cln2, and other genes required for S-phase progression. Cln1 and Cln2 interacting with Cdc28 promote activation of B-type cyclin associated CDK, which drives DNA replication and entry into mitosis. Specifically, Cdc28 association with Clb2 and Clb1 promotes entry into mitosis. Cells suffering from DNA damage, spindle misorientation, or spindle assembly defect do not undergo the metaphase-anaphase transition for chromosome segregation and fail to exit from mitosis. The spindle assembly checkpoint activates Mad2, which in turn prevents chromosome segregation by inhibiting degradation of the securin Pds1. Moreover, Pds1 is phosphorylated and stabilized in response to DNA damage in a Chk1-dependent manner. The spindle checkpoint is also involved in the Cdc14 release from the nucleolus. Cdc14 dephosphorylates Swi5, Sic1, and Cdh1, leading to inhibition of Cdc28 and degradation of cyclin required for mitotic exit.

[Interactions and regulation (reference wiring, genes placed by orthology)]
* DICSQDRAFT_153918 [TTK] activates DICSQDRAFT_61812 [MAD1] by phosphorylation.
* DICSQDRAFT_61812 [MAD1] dissociates from the complex of DICSQDRAFT_45805 [MAD2] + DICSQDRAFT_128148 [CDC20]/DICSQDRAFT_107866 [CDC20]/DICSQDRAFT_63626 [CDC20].
* The complex of DICSQDRAFT_45805 [MAD2] + DICSQDRAFT_128148 [CDC20]/DICSQDRAFT_107866 [CDC20]/DICSQDRAFT_63626 [CDC20] activates the complex of DICSQDRAFT_45805 [MAD2] + DICSQDRAFT_128148 [CDC20]/DICSQDRAFT_107866 [CDC20]/DICSQDRAFT_63626 [CDC20] + DICSQDRAFT_67154 [BUB3].
* The complex of DICSQDRAFT_45805 [MAD2] + DICSQDRAFT_128148 [CDC20]/DICSQDRAFT_107866 [CDC20]/DICSQDRAFT_63626 [CDC20] + DICSQDRAFT_67154 [BUB3] inhibits the complex of DICSQDRAFT_79114 [APC1] group (DICSQDRAFT_79114 [APC1], DICSQDRAFT_83220 [APC2], DICSQDRAFT_49884 [APC3], DICSQDRAFT_176475 [APC4], DICSQDRAFT_49460 [APC5], DICSQDRAFT_133413 [APC6], DICSQDRAFT_152615 [APC8], DICSQDRAFT_157876 [APC10], DICSQDRAFT_149127 [APC11]) + DICSQDRAFT_128148 [CDC20]/DICSQDRAFT_107866 [CDC20]/DICSQDRAFT_63626 [CDC20].
* The complex of DICSQDRAFT_79114 [APC1] group + DICSQDRAFT_128148 [CDC20]/DICSQDRAFT_107866 [CDC20]/DICSQDRAFT_63626 [CDC20] inhibits DICSQDRAFT_183380 [CDH1] by ubiquitination.
* DICSQDRAFT_179947 [HRAD1] binds DICSQDRAFT_70428 [HRAD17].
* DICSQDRAFT_55330 [MCM1] binds DICSQDRAFT_152525 [YOX1].
* The complex of DICSQDRAFT_50120 [SKP1]/DICSQDRAFT_136248 [RBX1] + DICSQDRAFT_104505 [CDC4]/DICSQDRAFT_152179 [CDC4] inhibits DICSQDRAFT_132661 [CDC6] by ubiquitination.
* DICSQDRAFT_132661 [CDC6] binds DICSQDRAFT_90373 [ORC1] group (DICSQDRAFT_90373 [ORC1], DICSQDRAFT_30762 [ORC2], DICSQDRAFT_59566 [ORC3], DICSQDRAFT_58535 [ORC4], DICSQDRAFT_82496 [ORC5]).
* DICSQDRAFT_90373 [ORC1] group binds DICSQDRAFT_158295 [MCM5] group (DICSQDRAFT_158295 [MCM5], DICSQDRAFT_98073 [MCM7], DICSQDRAFT_180513 [MCM4], DICSQDRAFT_129006 [MCM2], DICSQDRAFT_176261 [MCM3], DICSQDRAFT_180231 [MCM6]).
* The complex of DICSQDRAFT_153131 [BUB1] + DICSQDRAFT_67154 [BUB3] activates DICSQDRAFT_128148 [CDC20]/DICSQDRAFT_107866 [CDC20]/DICSQDRAFT_63626 [CDC20] by phosphorylation.
* DICSQDRAFT_67154 [BUB3] activates the complex of DICSQDRAFT_45805 [MAD2] + DICSQDRAFT_128148 [CDC20]/DICSQDRAFT_107866 [CDC20]/DICSQDRAFT_63626 [CDC20] + DICSQDRAFT_67154 [BUB3].
* DICSQDRAFT_161704 [MRC1] activates DICSQDRAFT_79870 [RAD53] group (DICSQDRAFT_79870 [RAD53], DICSQDRAFT_91285 [RAD53], DICSQDRAFT_149357 [RAD53], DICSQDRAFT_163098 [RAD53]).
* DICSQDRAFT_89307 [CDC28] acts indirectly on the complex of DICSQDRAFT_128874 [PHO85] + DICSQDRAFT_179743 [PCL1].
* DICSQDRAFT_89307 [CDC28] activates DICSQDRAFT_132661 [CDC6] by phosphorylation.
* DICSQDRAFT_146284 [MIH1] activates DICSQDRAFT_89307 [CDC28] by dephosphorylation.
* DICSQDRAFT_97950 [CKS1] binds DICSQDRAFT_89307 [CDC28].
* DICSQDRAFT_163077 [ESP1] inhibits the complex of DICSQDRAFT_152426 [SMC3] + DICSQDRAFT_78751 [SMC1] + DICSQDRAFT_178057 [SCC1] + DICSQDRAFT_105368 [STAG1_2].
* DICSQDRAFT_78148 [BUB2] inhibits DICSQDRAFT_160411 [TEM1].
* DICSQDRAFT_61026 [PHO81] inhibits DICSQDRAFT_128874 [PHO85].
* DICSQDRAFT_61026 [PHO81] is linked to Orthophosphate (relation type not given).
* DICSQDRAFT_50152 [CDC45] binds DICSQDRAFT_158295 [MCM5] group.
* The complex of DICSQDRAFT_79012 [DBF4] + DICSQDRAFT_154651 [CDC7] activates DICSQDRAFT_158295 [MCM5] group by phosphorylation.
* The complex of DICSQDRAFT_50120 [SKP1]/DICSQDRAFT_136248 [RBX1] + DICSQDRAFT_103963 [MET30] inhibits DICSQDRAFT_152432 [SWE1] by ubiquitination.
* DICSQDRAFT_152432 [SWE1] inhibits the complex of DICSQDRAFT_89307 [CDC28] + DICSQDRAFT_52549 [CLB2]/DICSQDRAFT_82352 [CLB2] by phosphorylation.
* DICSQDRAFT_80230 [PRMT5] inhibits DICSQDRAFT_152432 [SWE1] by phosphorylation.
* DICSQDRAFT_102341 [GIN4] inhibits DICSQDRAFT_152432 [SWE1] by phosphorylation.
* The complex of DICSQDRAFT_79114 [APC1] group + DICSQDRAFT_183380 [CDH1] inhibits DICSQDRAFT_52549 [CLB2]/DICSQDRAFT_82352 [CLB2] by ubiquitination.
* The complex of DICSQDRAFT_66263 [DBF2] + DICSQDRAFT_135055 [MOB1]/DICSQDRAFT_134671 [MOB1] activates DICSQDRAFT_135262 [CDC14] by phosphorylation.
* DICSQDRAFT_135262 [CDC14] activates DICSQDRAFT_183380 [CDH1] by dephosphorylation.

[Genes]
* DICSQDRAFT_89307: Pkinase-domain-containing protein [K04563; EC 2.7.11.22]
* DICSQDRAFT_103464: apses-domain-containing protein [K06647]
* DICSQDRAFT_132661: P-loop containing nucleoside triphosphate hydrolase protein [K02213]
* DICSQDRAFT_90373: P-loop containing nucleoside triphosphate hydrolase protein [K02603]
* DICSQDRAFT_30762: origin recognition complex subunit 2 [K02604]
* DICSQDRAFT_59566: hypothetical protein [K02605]
* DICSQDRAFT_58535: hypothetical protein [K02606]
* DICSQDRAFT_82496: hypothetical protein [K02607]
* DICSQDRAFT_129006: MCM-domain-containing protein [K02540; EC 5.6.2.3]
* DICSQDRAFT_176261: ATP dependent DNA helicase [K02541; EC 5.6.2.3]
* DICSQDRAFT_180513: MCM-domain-containing protein [K02212; EC 5.6.2.3]
* DICSQDRAFT_158295: ATP dependent DNA helicase [K02209; EC 5.6.2.3]
* DICSQDRAFT_180231: mis5 protein [K02542; EC 5.6.2.3]
* DICSQDRAFT_98073: MCM-domain-containing protein [K02210; EC 5.6.2.3]
* DICSQDRAFT_154651: kinase-like protein [K02214; EC 2.7.11.1]
* DICSQDRAFT_79012: hypothetical protein [K02309]
* DICSQDRAFT_50152: CDC45-like protein [K06628]
* DICSQDRAFT_55330: SRF-TF-domain-containing protein [K12412]
* DICSQDRAFT_152525: homeobox-domain-containing protein [K12411]
* DICSQDRAFT_130827: mitogen activated protein kinase [K04371; EC 2.7.11.24]
* DICSQDRAFT_141385: mitogen-activated protein kinase [K04371; EC 2.7.11.24]
* DICSQDRAFT_182973: mitogen activated protein kinase-like protein [K04371; EC 2.7.11.24]
* DICSQDRAFT_79114: hypothetical protein [K03348]
* DICSQDRAFT_83220: hypothetical protein [K03349]
* DICSQDRAFT_49884: protein prenylyltransferase [K03350]
* DICSQDRAFT_176475: hypothetical protein [K03351]
* DICSQDRAFT_49460: hypothetical protein [K03352]
* DICSQDRAFT_133413: TPR-like protein [K03353]
* DICSQDRAFT_152615: TPR-like protein [K03355]
* DICSQDRAFT_157876: APC10-domain-containing protein [K03357]
* DICSQDRAFT_149127: anaphase-promoting complex subunit Apc11 [K03358]
* DICSQDRAFT_128148: hypothetical protein [K03363]
* DICSQDRAFT_107866: WD40 repeat-like protein [K03363]
* DICSQDRAFT_63626: WD40 repeat-like protein [K03363]
* DICSQDRAFT_50120: S-phase kinase-associated protein 1A-like protein [K03094]
* DICSQDRAFT_136248: hypothetical protein [K03868; EC 2.3.2.32]
* DICSQDRAFT_58591: RNI-like protein [K03360]
* DICSQDRAFT_154047: RNI-like protein [K03360]
* DICSQDRAFT_104505: WD40 repeat-like protein [K03361]
* DICSQDRAFT_152179: WD40 repeat-like protein [K03361]
* DICSQDRAFT_179743: hypothetical protein [K06656]
* DICSQDRAFT_128874: Pkinase-domain-containing protein [K06655; EC 2.7.11.22]
* DICSQDRAFT_61026: hypothetical protein [K06653]
* DICSQDRAFT_153918: kinase-like protein [K08866; EC 2.7.12.1]
* DICSQDRAFT_61812: MAD-domain-containing protein [K06679]
* DICSQDRAFT_45805: spindle assembly checkpoint protein [K02537]
* DICSQDRAFT_153131: hypothetical protein [K02178; EC 2.7.11.1]
* DICSQDRAFT_67154: WD40 repeat-like protein [K02180]
* DICSQDRAFT_180523: hypothetical protein [K02307]
* DICSQDRAFT_86244: CAMK/CAMKL/CHK1 protein kinase [K02216; EC 2.7.11.1]
* DICSQDRAFT_163077: hypothetical protein [K02365; EC 3.4.22.49]
* DICSQDRAFT_100732: protein phosphatase 2A regulatory B subunit [K04354]
* DICSQDRAFT_100187: serine threonine protein phosphatase 2A [K04382; EC 3.1.3.16]
* DICSQDRAFT_75655: ARM repeat-containing protein [K03456]
* DICSQDRAFT_78148: bub2 protein [K02179]
* DICSQDRAFT_160411: P-loop containing nucleoside triphosphate hydrolase protein [K06682]
* DICSQDRAFT_66263: kinase-like protein [K06684; EC 2.7.11.-]
* DICSQDRAFT_135055: Mob1/phocein [K06685]
* DICSQDRAFT_134671: hypothetical protein [K06685]
* DICSQDRAFT_135262: phosphatases II [K06639; EC 3.1.3.16, 3.1.3.48]
* DICSQDRAFT_183380: WD40 repeat-like protein [K03364]
* DICSQDRAFT_52549: hypothetical protein [K23469]
* DICSQDRAFT_82352: hypothetical protein [K23469]
* DICSQDRAFT_146284: hypothetical protein [K02555; EC 3.1.3.48]
* DICSQDRAFT_97950: CKS-domain-containing protein [K02219]
* DICSQDRAFT_152432: hypothetical protein [K03114; EC 2.7.11.1]
* DICSQDRAFT_103963: WD40 repeat-like protein [K10259]
* DICSQDRAFT_57433: kinase-like protein [K18669; EC 2.7.12.1]
* DICSQDRAFT_80230: PRMT5-domain-containing protein [K02516; EC 2.1.1.320]
* DICSQDRAFT_102341: hypothetical protein [K06668; EC 2.7.11.-]
* DICSQDRAFT_179947: Rad1-domain-containing protein [K02830; EC 3.1.11.2]
* DICSQDRAFT_70428: P-loop containing nucleoside triphosphate hydrolase protein [K06662]
* DICSQDRAFT_161704: hypothetical protein [K11272]
* DICSQDRAFT_79870: Pkinase-domain-containing protein [K02831; EC 2.7.11.-]
* DICSQDRAFT_91285: Pkinase-domain-containing protein [K02831; EC 2.7.11.-]
* DICSQDRAFT_149357: kinase-like protein [K02831; EC 2.7.11.-]
* DICSQDRAFT_163098: kinase-like protein [K02831; EC 2.7.11.-]
* DICSQDRAFT_106385: hypothetical protein [K09173]
* DICSQDRAFT_66317: TPR-like protein [K06665]
* DICSQDRAFT_182960: WD40 repeat-like protein [K06666]
* DICSQDRAFT_78751: condensin complex subunit SMC1 [K06636]
* DICSQDRAFT_152426: structural maintenance of chromosome protein 3 [K06669]
* DICSQDRAFT_178057: hypothetical protein [K06670]
* DICSQDRAFT_105368: hypothetical protein [K06671]
* DICSQDRAFT_170603: hypothetical protein [K06672]
* DICSQDRAFT_161869: condensin complex subunit SMC2 [K06674]
* DICSQDRAFT_100841: barren [K06676]
* DICSQDRAFT_184215: hypothetical protein [K06677]
* DICSQDRAFT_67599: hypothetical protein [K06678]
